EMBL GEMs Streptomyces lydicus 103: Threonine and Lysine Metabolism
Organism: Streptomyces lydicus 103
13 reactions and 22 genes.
The model file names no subsystems; reactions are grouped by the subsystem or pathway that their identifiers have in BiGG, VMH, KEGG or MetaCyc, so a group may be only a fragment of its pathway.

1. Aspartate kinase, EC 2.7.2.4
   L-Aspartate + ATP <-> 4-Phospho-L-aspartate + ADP  (cytosol)
   Genes: WP_069572832.1

2. Aspartate-semialdehyde dehydrogenase, EC 1.2.1.11
   L-Aspartate 4-semialdehyde + NADP+ + Phosphate <-> 4-Phospho-L-aspartate + H+ + NADPH  (cytosol)
   Genes: WP_069567705.1 or WP_079146128.1

3. L-allo-threonine dehydrogenase, EC 1.1.1.381
   L-Allo-threonine + NADP+ <-> L-2-Amino-3-oxobutanoate + H+ + NADPH  (cytosol)
   Genes: WP_069566972.1 or WP_069570707.1

4. Homoserine dehydrogenase (NADPH), EC 1.1.1.3
   L-Homoserine + NADP+ <-> L-Aspartate 4-semialdehyde + H+ + NADPH  (cytosol)
   Genes: WP_069571970.1

5. Dihydrodipicolinate synthase
   L-Aspartate 4-semialdehyde + Pyruvate -> 2,3-Dihydrodipicolinate + H+ + 2 H2O  (cytosol)
   Genes: dapA [WP_033269511_1] or WP_069568025.1 or WP_069569452.1

6. Dihydrodipicolinate reductase (NADPH), EC 1.3.1.26
   2,3-Dihydrodipicolinate + H+ + NADPH -> NADP+ + 2,3,4,5-Tetrahydrodipicolinate  (cytosol)
   Genes: WP_069571598.1

7. Tetrahydrodipicolinate succinylase, EC 2.3.1.117
   H2O + Succinyl-CoA + 2,3,4,5-Tetrahydrodipicolinate -> CoA + N-Succinyl-2-L-amino-6-oxoheptanedioate  (cytosol)
   Genes: WP_069568327.1

8. Succinyldiaminopimelate transaminase, EC 2.6.1.17
   2-Oxoglutarate + N-Succinyl-LL-2,6-diaminoheptanedioate <-> L-Glutamate + N-Succinyl-2-L-amino-6-oxoheptanedioate  (cytosol)
   Genes: WP_069572131.1 or WP_069573244.1

9. Homoserine kinase, EC 2.7.1.39
   ATP + L-Homoserine -> ADP + H+ + O-Phospho-L-homoserine  (cytosol)
   Genes: WP_069571968.1

10. Threonine synthase, EC 4.2.3.1
   H2O + O-Phospho-L-homoserine -> Phosphate + L-Threonine  (cytosol)
   Genes: WP_069571969.1 or WP_099055481.1

11. Succinyl-diaminopimelate desuccinylase, EC 3.5.1.18
   H2O + N-Succinyl-LL-2,6-diaminoheptanedioate -> LL-2,6-Diaminoheptanedioate + Succinate  (cytosol)
   Genes: WP_069572128.1

12. Diaminopimelate epimerase, EC 5.1.1.7
   LL-2,6-Diaminoheptanedioate <-> Meso-2,6-Diaminoheptanedioate  (cytosol)
   Genes: WP_069571566.1

13. Diaminopimelate decarboxylase, EC 4.1.1.20
   Meso-2,6-Diaminoheptanedioate + H+ -> CO2 + L-Lysine  (cytosol)
   Genes: WP_069566854.1 or WP_069567387.1 or WP_069569306.1 or WP_069571971.1